urate conversion to allantoin I

Organism: Rosa chinensis
Source: RchinensisCyc enzyme list, placed on PMN pathways by enzyme name (computationally predicted pathway/genome database)

Reactions in order:
1. urate + dioxygen + H2O => (S)-5-hydroxyisourate + hydrogen peroxide (EC 1.7.3.3; URATE-OXIDASE-RXN)
   enzyme: urate hydroxylase, encoded by RcHm_v2.0_Chr1g0325281, RcHm_v2.0_Chr1g0325311
2. (S)-5-hydroxyisourate + H2O => (S)-2-oxo-4-hydroxy-4-carboxy-5-ureidoimidazoline + H+ (EC 3.5.2.17; 3.5.2.17-RXN)
   enzyme: 5-hydroxyisourate hydrolase, encoded by RcHm_v2.0_Chr1g0341291
3. H+ + (S)-2-oxo-4-hydroxy-4-carboxy-5-ureidoimidazoline => (S)-(+)-allantoin + CO2 (EC 4.1.1.97; RXN-6201)
   enzyme: 5-hydroxy-2-oxo-4-ureido-2,5-dihydro-1H imidazole-5-carboxylate decarboxylase, encoded by RcHm_v2.0_Chr1g0341291

Genes (3): RcHm_v2.0_Chr1g0325281, RcHm_v2.0_Chr1g0325311, RcHm_v2.0_Chr1g0341291

Identifier: PWY-5691
Pathway class: Urate Degradation
Linked pathways: (S)-(+)-allantoin -> Allantoin Degradation
Evidence in the reference record: computational, experimental
References: PMID 1998721

Summary (from the reference record of this pathway):
The purine degradation pathway plays an important role in nitrogen metabolism in most organisms. The final product of de novo purine biosynthesis, IMP, is degraded through sequential enzymatic steps into urate, which contains a high level of nitrogen [PMID 11891236] (see purine nucleotides degradation I (plants)). In most organisms, including some bacteria, plants, and certain animals, urate is metabolized via a common pathway, producing the stereospecific form (S)-(+)-allantoin as the final product [PMID 16317038]. Some organisms that are not able to degrade urate include humans, apes, birds and reptiles [PMID 16462750]. It has previously been thought that allantoin is formed from urate in a single step, catalyzed by sepiapterin reductase. However, it is now established that the process involves three different enzymes [PMID 16462750]. In the first step of the pathway factor-independent urate hydroxylase catalyzes the conversion of urate to 5-hydroxyisourate. 5-hydroxyisourate is relatively unstable, and indeed decomposes in vitro to yield allantoin. However, this spontaneous reaction is unlikely to be physiologically relevant, because spontaneous decomposition yields racemic allantoin, while organisms contain mostly the (S)-(+)-allantoin enantiomer. An enzyme that catalyzes the hydrolysis of the N1-C6 bond of 5-hydroxyisourate, forming 2-oxo-4-hydroxy-4-carboxy-5-ureidoimidazoline, has been discovered and isolated from Glycine max [PMID 10567345]. An enzyme that catalyzes the decarboxylation of 2-oxo-4-hydroxy-4-carboxy-5-ureidoimidazoline to (S)-(+)-allantoin was first discovered in mouse [PMID 16462750] and later purified from Arabidopsis thaliana col[PMID 20167108, 20511299] and Bacillus subtilis [PMID 17567580]. This pathway is part of various metaboilc processes, including both degradative pathways, such as the degradation of purines to glyoxylate and urea or ammonia, and biosynthetic pathways, such as the plant biosynthesis of ureides, which is part of the mechanism used by tropical legumes to trasport the nitrogen fixed by their bacterial symbionts in the root nodules to the rest of the plant (see ureide biosynthesis).
